# Pyruvate metabolism - Streptomyces cyaneofuscatus
KEGG pathway scye00620
Organism: Streptomyces cyaneofuscatus (Prokaryotes > Bacteria > Actinomycetota > Streptomyces)
The steps and any description are KEGG's general ones. This genome's genes are matched to them by orthology.
Class: Metabolism > Carbohydrate metabolism

Pyruvate oxidation, pyruvate => acetyl-CoA (module M00307, complete in this genome)
(1) Pyruvate + Thiamin diphosphate => 2-(alpha-Hydroxyethyl)thiamine diphosphate. Pyruvate + Thiamin diphosphate <=> 2-(alpha-Hydroxyethyl)thiamine diphosphate + CO2 (R00014, EC 1.2.4.1). Catalysed by pyruvate dehydrogenase E1 component: aceE (R2B67_26645), aceE (R2B67_27615).
(2) 2-(alpha-Hydroxyethyl)thiamine diphosphate + Enzyme N6-(lipoyl)lysine <=> [Dihydrolipoyllysine-residue acetyltransferase] S-acetyldihydrolipoyllysine + Thiamin diphosphate (R03270, EC 1.2.4.1). Catalysed by pyruvate dehydrogenase E1 component: aceE.
(3) [Dihydrolipoyllysine-residue acetyltransferase] S-acetyldihydrolipoyllysine <=> Acetyl-CoA + Enzyme N6-(dihydrolipoyl)lysine. Acetyl-CoA + Enzyme N6-(dihydrolipoyl)lysine <=> CoA + [Dihydrolipoyllysine-residue acetyltransferase] S-acetyldihydrolipoyllysine (R02569, EC 2.3.1.12). Catalysed by pyruvate dehydrogenase E2 component (dihydrolipoyllysine-residue acetyltransferase): sucB (R2B67_27625).
  Alternative to steps 1-3: Pyruvate => Acetyl-CoA. Pyruvate + CoA + NAD+ <=> Acetyl-CoA + CO2 + NADH + H+ (R00209, EC 1.2.1.104). Catalysed by pyruvate dehydrogenase E1 component: aceE; dihydrolipoyl dehydrogenase: lpdA (R2B67_27630); pyruvate dehydrogenase E2 component (dihydrolipoyllysine-residue acetyltransferase): sucB. Alternatively: 2 Reduced ferredoxin + Acetyl-CoA + CO2 + 2 H+ <=> 2 Oxidized ferredoxin + Pyruvate + CoA (R01196, EC 1.2.7.11). Catalysed by 2-oxoglutarate/2-oxoacid ferredoxin oxidoreductase subunit alpha: R2B67_13730; 2-oxoglutarate/2-oxoacid ferredoxin oxidoreductase subunit beta: R2B67_13735.
(4) Enzyme N6-(dihydrolipoyl)lysine <=> Enzyme N6-(lipoyl)lysine. Enzyme N6-(dihydrolipoyl)lysine + NAD+ <=> Enzyme N6-(lipoyl)lysine + NADH + H+ (R07618, EC 1.8.1.4). Catalysed by dihydrolipoyl dehydrogenase: lpdA.

Phosphate acetyltransferase-acetate kinase pathway, acetyl-CoA => acetate (module M00579, complete in this genome)
(1) Acetyl-CoA <=> Acetyl phosphate. Acetyl-CoA + Orthophosphate <=> CoA + Acetyl phosphate (R00230, EC 2.3.1.8). Catalysed by phosphate acetyltransferase: pta (R2B67_09465).
(2) Acetyl phosphate <=> Acetate. ATP + Acetate <=> ADP + Acetyl phosphate (R00315, EC 2.7.2.1). Catalysed by acetate kinase: R2B67_09470.

CAM (Crassulacean acid metabolism), dark (module M00168, complete in this genome)
(1) Phosphoenolpyruvate + CO2 => Oxaloacetate. Orthophosphate + Oxaloacetate <=> H2O + Phosphoenolpyruvate + CO2 (R00345, EC 4.1.1.31). Catalysed by phosphoenolpyruvate carboxylase: ppc (R2B67_21945).
(2) Oxaloacetate <=> (S)-Malate. (S)-Malate + NAD+ <=> Oxaloacetate + NADH + H+ (R00342, EC 1.1.1.37). Catalysed by malate dehydrogenase: R2B67_12800.

Further reactions
  Pyruvate <=> Phosphoenolpyruvate. ATP + Pyruvate + Orthophosphate <=> AMP + Phosphoenolpyruvate + Diphosphate (R00206, EC 2.7.9.1). Catalysed by pyruvate, orthophosphate dikinase: ppdK (R2B67_25940).
  Phosphoenolpyruvate => Pyruvate. ATP + Pyruvate <=> ADP + Phosphoenolpyruvate (R00200, EC 2.7.1.40). Catalysed by pyruvate kinase: pyk (R2B67_09475), pyk (R2B67_28570).
  Acetyl phosphate => Acetate. Acetyl phosphate + H2O <=> Acetate + Orthophosphate (R00317, EC 3.6.1.7). Catalysed by acylphosphatase: R2B67_08280.
  Acetate <=> Acetyl-CoA. ATP + Acetate + CoA <=> ADP + Acetyl-CoA + Orthophosphate (R00229, EC 6.2.1.13). Catalysed by acetate---CoA ligase (ADP-forming): R2B67_14325.
  Acetate <=> Acetyl adenylate. ATP + Acetate <=> Diphosphate + Acetyl adenylate (R00316, EC 6.2.1.1). Catalysed by acetyl-CoA synthetase: R2B67_05225, acs (R2B67_19695).
  Acetyl adenylate <=> Acetyl-CoA. Acetyl adenylate + CoA <=> AMP + Acetyl-CoA (R00236, EC 6.2.1.1). Catalysed by acetyl-CoA synthetase: R2B67_05225, acs.
  Acetyl-CoA => Acetoacetyl-CoA. 2 Acetyl-CoA <=> CoA + Acetoacetyl-CoA (R00238, EC 2.3.1.9). Catalysed by acetyl-CoA C-acetyltransferase: R2B67_03470, R2B67_05485, R2B67_09635, R2B67_20845, R2B67_22275, R2B67_26825, R2B67_28465, R2B67_35175.
  Acetyl-CoA => (S)-Malate. (S)-Malate + CoA <=> Acetyl-CoA + H2O + Glyoxylate (R00472, EC 2.3.3.9). Catalysed by malate synthase: aceB (R2B67_05055), aceB (R2B67_34755).
  (S)-Malate <=> Pyruvate. (S)-Malate + NAD+ <=> Pyruvate + CO2 + NADH + H+ (R00214, EC 1.1.1.38). Catalysed by malate dehydrogenase (oxaloacetate-decarboxylating): R2B67_10150, R2B67_23000.
  Pyruvate => Acetate. Pyruvate + Ubiquinone + H2O <=> Acetate + Ubiquinol + CO2 (R03145, EC 1.2.5.1). Catalysed by pyruvate dehydrogenase (quinone): R2B67_05410.
  Acetyl-CoA => Malonyl-CoA. ATP + Acetyl-CoA + HCO3- <=> ADP + Orthophosphate + Malonyl-CoA (R00742, EC 6.4.1.2). Catalysed by acetyl-CoA/propionyl-CoA/long-chain acyl-CoA carboxylase, biotin carboxylase, biotin carboxyl carrier protein: R2B67_12365.
  Acetyl-CoA => alpha-Isopropylmalate. alpha-Isopropylmalate + CoA <=> Acetyl-CoA + 3-Methyl-2-oxobutanoic acid + H2O (R01213, EC 2.3.3.13). Catalysed by 2-isopropylmalate synthase: cimA (R2B67_08730), leuA (R2B67_25640).
  (R)-Lactate => Pyruvate. (R)-Lactate + Acceptor <=> Pyruvate + Reduced acceptor (R00297, EC 1.1.99.6). Catalysed by D-lactate dehydrogenase: R2B67_32520.
  (R)-Lactate <=> Pyruvate. (R)-Lactate + NAD+ <=> Pyruvate + NADH + H+ (R00704, EC 1.1.1.28). Catalysed by D-lactate dehydrogenase: R2B67_27925.
  Phosphoenolpyruvate => Pyruvate. Nucleoside triphosphate + Pyruvate <=> NDP + Phosphoenolpyruvate (R02320, EC 2.7.1.40). Catalysed by pyruvate kinase: pyk.
  Oxaloacetate <=> Phosphoenolpyruvate. GTP + Oxaloacetate <=> GDP + Phosphoenolpyruvate + CO2 (R00431, EC 4.1.1.32). Catalysed by phosphoenolpyruvate carboxykinase (GTP): R2B67_11915.
  Oxaloacetate <=> Phosphoenolpyruvate. ITP + Oxaloacetate <=> IDP + Phosphoenolpyruvate + CO2 (R00726, EC 4.1.1.32). Catalysed by phosphoenolpyruvate carboxykinase (GTP): R2B67_11915.
  (S)-Malate <=> Fumarate. (S)-Malate <=> Fumarate + H2O (R01082, EC 4.2.1.2). Catalysed by fumarate hydratase, class I: R2B67_11595; fumarate hydratase, class II: R2B67_11610.
  Ethanol <=> Acetaldehyde. Ethanol + NADP+ <=> Acetaldehyde + NADPH + H+ (R00746, EC 1.1.1.2). Catalysed by alcohol dehydrogenase (NADP+): R2B67_35440.
  Acetaldehyde <=> Acetyl-CoA. Acetaldehyde + CoA + NAD+ <=> Acetyl-CoA + NADH + H+ (R00228, EC 1.2.1.10). Catalysed by acetaldehyde dehydrogenase: R2B67_01910.
  Acetaldehyde <=> Acetate. Acetaldehyde + NAD+ + H2O <=> Acetate + NADH + H+ (R00710, EC 1.2.1.3). Catalysed by aldehyde dehydrogenase (NAD+): R2B67_12420, R2B67_20125, R2B67_20765, R2B67_26860, R2B67_30080, R2B67_31365.
  Acetaldehyde <=> Acetate. Acetaldehyde + NADP+ + H2O <=> Acetate + NADPH + H+ (R00711, EC 1.2.1.-). Catalysed by aldehyde dehydrogenase: R2B67_00980.
  Ethanol <=> Acetaldehyde. Ethanol + NAD+ <=> Acetaldehyde + NADH + H+ (R00754, EC 1.1.1.1). Catalysed by S-(hydroxymethyl)glutathione dehydrogenase / alcohol dehydrogenase: R2B67_26970, R2B67_30085; alcohol dehydrogenase, propanol-preferring: R2B67_34315.
  (R)-S-Lactoylglutathione => (R)-Lactate. (R)-S-Lactoylglutathione + H2O <=> Glutathione + (R)-Lactate (R01736, EC 3.1.2.6). Catalysed by hydroxyacylglutathione hydrolase: R2B67_31155.

Modules complete in this genome
  Phosphate acetyltransferase-acetate kinase pathway, acetyl-CoA => acetate (M00579)
  CAM (Crassulacean acid metabolism), dark (M00168)
  Pyruvate oxidation, pyruvate => acetyl-CoA (M00307)
